Pathway: Butanoate metabolism - Pleurodeles waltl (Iberian ribbed newt)
KEGG pathway pwl00650
Organism: Pleurodeles waltl (Iberian ribbed newt) (Eukaryotes > Animals > Amphibians > Caudata)
Genes are placed on KEGG's reference pathway by orthology. The organism may not use every step.
Class: Metabolism > Carbohydrate metabolism

## GABA (gamma-Aminobutyrate) shunt (module M00027, complete in this genome)
(1) L-Glutamate => 4-Aminobutanoate. L-Glutamate <=> 4-Aminobutanoate + CO2 (R00261, EC 4.1.1.15). Catalysed by glutamate decarboxylase: GAD2 (138261849), 138268696, GAD1 (138285418).
(2) 4-Aminobutanoate <=> Succinate semialdehyde. 4-Aminobutanoate + 2-Oxoglutarate <=> Succinate semialdehyde + L-Glutamate (R01648, EC 2.6.1.19). Catalysed by 4-aminobutyrate aminotransferase / (S)-3-amino-2-methylpropionate transaminase: ABAT (138261524).
(3) Succinate semialdehyde => Succinate. Succinate semialdehyde + NAD+ + H2O <=> Succinate + NADH + H+ (R00713, EC 1.2.1.24). Catalysed by succinate-semialdehyde dehydrogenase: ALDH5A1 (138268776).

## Ketone body biosynthesis, acetyl-CoA => acetoacetate/3-hydroxybutyrate/acetone (module M00088, partly present)
(1) Acetyl-CoA <=> Acetoacetyl-CoA. 2 Acetyl-CoA <=> CoA + Acetoacetyl-CoA (R00238, EC 2.3.1.9). Catalysed by acetyl-CoA C-acetyltransferase: ACAT1 (138248611), ACAT2 (138296219).
(2) Acetoacetyl-CoA + Acetyl-CoA => (S)-3-Hydroxy-3-methylglutaryl-CoA. (S)-3-Hydroxy-3-methylglutaryl-CoA + CoA <=> Acetyl-CoA + H2O + Acetoacetyl-CoA (R01978, EC 2.3.3.10). Catalysed by hydroxymethylglutaryl-CoA synthase: HMGCS1 (138283563), 138293047.
(3) (S)-3-Hydroxy-3-methylglutaryl-CoA => Acetoacetate + Acetyl-CoA. (S)-3-Hydroxy-3-methylglutaryl-CoA <=> Acetyl-CoA + Acetoacetate (R01360, EC 4.1.3.4). Catalysed by hydroxymethylglutaryl-CoA lyase: HMGCL (138284558), HMGCLL1 (138297396).
(4) Acetoacetate <=> (R)-3-Hydroxybutanoate. (R)-3-Hydroxybutanoate + NAD+ <=> Acetoacetate + NADH + H+ (R01361, EC 1.1.1.30). Catalysed by 3-hydroxybutyrate dehydrogenase: BDH1 (138265444), 138265445.
(5) From the product of step 3: Acetoacetate => Acetone. Reaction R01366. No gene is listed for this step.

## Further reactions
- Acetoacetate <=> Acetoacetyl-CoA. Succinyl-CoA + Acetoacetate <=> Succinate + Acetoacetyl-CoA (R00410, EC 2.8.3.5). Catalysed by 3-oxoacid CoA-transferase: OXCT1 (138283510).
- Acetoacetate => Acetoacetyl-CoA. ATP + Acetoacetate + CoA <=> AMP + Diphosphate + Acetoacetyl-CoA (R01357, EC 6.2.1.16). Catalysed by acetoacetyl-CoA synthetase: AACS (138266507).
- Butanoyl-CoA => Crotonoyl-CoA. Butanoyl-CoA + FAD <=> FADH2 + Crotonoyl-CoA (R01175, EC 1.3.8.1). Catalysed by butyryl-CoA dehydrogenase: ACADS (138266351).
- Butanoic acid => Butanoyl-CoA. ATP + Butanoic acid + CoA <=> AMP + Diphosphate + Butanoyl-CoA (R01176, EC 6.2.1.2). Catalysed by medium-chain acyl-CoA synthetase: ACSM3 (138261379).
- Crotonoyl-CoA <=> (S)-3-Hydroxybutanoyl-CoA. (S)-3-Hydroxybutanoyl-CoA <=> Crotonoyl-CoA + H2O (R03026, EC 4.2.1.17). Catalysed by enoyl-CoA hydratase: ECHS1 (138300826); enoyl-CoA hydratase / 3-hydroxyacyl-CoA dehydrogenase / 3,2-trans-enoyl-CoA isomerase: 138285624; enoyl-CoA hydratase / long-chain 3-hydroxyacyl-CoA dehydrogenase: HADHA (138295392).
- (S)-3-Hydroxybutanoyl-CoA <=> Acetoacetyl-CoA. (S)-3-Hydroxybutanoyl-CoA + NAD+ <=> Acetoacetyl-CoA + NADH + H+ (R01975, EC 1.1.1.35). Catalysed by enoyl-CoA hydratase / 3-hydroxyacyl-CoA dehydrogenase / 3,2-trans-enoyl-CoA isomerase: 138285624.
- 2-Oxoglutarate => 2-Hydroxyglutarate. 2-Hydroxyglutarate + FAD <=> 2-Oxoglutarate + FADH2 (R03534, EC 1.1.99.2). Catalysed by 2-hydroxyglutarate dehydrogenase: L2HGDH (138260309).

## Modules complete in this genome
- GABA (gamma-Aminobutyrate) shunt (M00027)
